Pathway: Taurine and hypotaurine metabolism - Cupriavidus basilensis
KEGG pathway cbw00430
Organism: Cupriavidus basilensis (Prokaryotes > Bacteria > Betaproteobacteria > Cupriavidus)
Projected from a reference pathway through KEGG orthologs, so not all of it need apply to this organism.
Class: Metabolism > Metabolism of other amino acids

Phosphate acetyltransferase-acetate kinase pathway, acetyl-CoA => acetate (module M00579, complete in this genome)
1. Acetyl-CoA <=> Acetyl phosphate. Acetyl-CoA + Orthophosphate <=> CoA + Acetyl phosphate (R00230, EC 2.3.1.8). Catalysed by phosphate acetyltransferase: RR42_m0784, RR42_s2702.
2. Acetyl phosphate <=> Acetate. ATP + Acetate <=> ADP + Acetyl phosphate (R00315, EC 2.7.2.1). Catalysed by acetate kinase: RR42_m0783.

Further reactions
- L-Cysteate => Taurine. L-Cysteate <=> Taurine + CO2 (R01682, EC 4.1.1.15). Catalysed by glutamate decarboxylase: RR42_m2166.
- Sulfoacetaldehyde => Acetyl phosphate + Sulfite. Sulfoacetaldehyde + Orthophosphate <=> Acetyl phosphate + Sulfite (R05651, EC 2.3.3.15). Catalysed by sulfoacetaldehyde acetyltransferase: RR42_s2701, RR42_s2719.
- L-Glutamate => 2-Oxoglutarate. L-Glutamate + NAD+ + H2O <=> 2-Oxoglutarate + Ammonia + NADH + H+ (R00243, EC 1.4.1.2). Catalysed by glutamate dehydrogenase: RR42_m1469.
- Taurine => Sulfoacetaldehyde. Taurine + H2O + 2 Ferricytochrome c <=> Sulfoacetaldehyde + Ammonia + 2 Ferrocytochrome c + 2 H+ (R01685, EC 1.4.2.-). Catalysed by taurine dehydrogenase small subunit: RR42_s2722; taurine dehydrogenase large subunit: RR42_s2723.
- Taurine => 5-L-Glutamyl-taurine. (5-L-Glutamyl)-peptide + Taurine <=> Peptide + 5-L-Glutamyl-taurine (R01687, EC 2.3.2.2). Catalysed by gamma-glutamyltranspeptidase / glutathione hydrolase: RR42_m1042, RR42_m3092, RR42_s0460, RR42_s1106, RR42_s1351, RR42_s2402.
- L-Alanine <=> Pyruvate. L-Alanine + NAD+ + H2O <=> Pyruvate + Ammonia + NADH + H+ (R00396, EC 1.4.1.1). Catalysed by alanine dehydrogenase: RR42_m2144.
- 3-Sulfino-L-alanine => Hypotaurine. 3-Sulfino-L-alanine <=> Hypotaurine + CO2 (R02466, EC 4.1.1.15). Catalysed by glutamate decarboxylase: RR42_m2166.

Modules complete in this genome
- Phosphate acetyltransferase-acetate kinase pathway, acetyl-CoA => acetate (M00579)
